Organism: Roseovarius marisflavi. Proteins placed by automatic annotation (unreviewed entries).

Sub-pathway: CoA from (R)-pantothenate
Step 1 of 5: pantothenate kinase (EC 2.7.1.33). Genes: coaX (SAMN05444414_101104, A0A1M6V4Y8)
  (R)-pantothenate + ATP = (R)-4'-phosphopantothenate + ADP + H(+) [RHEA:16373]
Step 3 of 5: phosphopantothenoylcysteine decarboxylase (EC 4.1.1.36); phosphopantothenate--cysteine ligase (CTP) (EC 6.3.2.5). Genes: coaBC (SAMN05444414_11864, A0A1M7BIC8)
  N-[(R)-4-phosphopantothenoyl]-L-cysteine + H(+) = (R)-4'-phosphopantetheine + CO2 [RHEA:16793]
  (R)-4'-phosphopantothenate + L-cysteine + CTP = N-[(R)-4-phosphopantothenoyl]-L-cysteine + CMP + diphosphate + H(+) [RHEA:19397]
Step 4 of 5: pantetheine-phosphate adenylyltransferase (EC 2.7.7.3). Genes: coaD (SAMN05444414_11017, A0A1M6ZH05)
  (R)-4'-phosphopantetheine + ATP + H(+) = 3'-dephospho-CoA + diphosphate [RHEA:19801]
Step 5 of 5: dephospho-CoA kinase (EC 2.7.1.24). Genes: coaE (SAMN05444414_10554, A0A1M6XWE1)
  3'-dephospho-CoA + ATP = ADP + CoA + H(+) [RHEA:18245]

Pathway: coenzyme A biosynthesis (cofactor biosynthesis) in Roseovarius marisflavi.
